Amino acids and related molecules in Chishuiella changwenlii DSM 27989
Subsystem of EMBL GEMs Chishuiella changwenlii DSM 27989, a genome-scale metabolic model of Chishuiella changwenlii DSM 27989. It holds 8 reactions and 5 genes.
The model file names no subsystems; reactions are grouped by the subsystem or pathway that their identifiers have in BiGG, VMH, KEGG or MetaCyc, so a group may be only a fragment of its pathway.

1. Imidazole glycerol 3 phosphate synthase (IG3PS_1), EC 2.4.2.-, 4.1.3.-, 4.3.2.
   L-Glutamine + 5-[(5-phospho-1-deoxyribulos-1-ylamino)methylideneamino]-1-(5-phosphoribosyl)imidazole-4-carboxamide → 5-Amino-1-(5-Phospho-D-ribosyl)imidazole-4-carboxamide + D-erythro-1-(Imidazol-4-yl)glycerol 3-phosphate + L-Glutamate + 2 H+  (cytosol)
   Genes: WP_072928916.1

2. Imidazolonepropionase (IZPN_1), EC 3.5.2, 3.5.2.7
   H2O + 4-Imidazolone-5-propanoate → N-Formimidoyl-L-glutamate  (cytosol)
   Genes: WP_072929896.1

3. Methylmalonate semialdehyde dehydrogenase  acylating (MMSDHir)
   Coenzyme A + Nicotinamide adenine dinucleotide + S Methylmalonate semialdehyde → CO2 + Nicotinamide adenine dinucleotide - reduced + Propanoyl-CoA  (cytosol)

4. Phosphoribosyl AMP cyclohydrolase (PRAMPC_1), EC 3.5.4.19
   H+ + H2O + 1-(5-Phosphoribosyl)-AMP → 1-(5-Phosphoribosyl)-5-[(5-phosphoribosylamino)methylideneamino]imidazole-4-carboxamide  (cytosol)
   Genes: WP_072933276.1

5. 5 deoxyribos 5 ylhomocysteinase (RHCYS), EC 4.4.1.21
   H2O + S-Ribosyl-L-homocysteine → L-Homocysteine + D-Ribose  (cytosol)

6. Tryptophanase  L cysteine (TRPAS1), EC 4.4.1.1, 4.4.1.28, 4.4.1.8
   L-Cysteine + H2O → H+ + Hydrogen sulfide + Ammonium + Pyruvate  (cytosol)
   Genes: WP_072929030.1

7. L methionine S oxide reductase  trdrd (METSR_S1), EC 1.8.4.13, 1.8.4.14
   Reduced thioredoxin + L Methionine S oxide → H2O + L-Methionine + Oxidized thioredoxin  (cytosol)
   Genes: WP_072933751.1

8. L methionine S oxide reductase  H2O2 (METSR_S2)
   Hydrogen peroxide + L-Methionine → H2O + L Methionine S oxide  (cytosol)
   Genes: WP_072933751.1

Genes: WP_072928916.1, WP_072929896.1, WP_072933751.1, WP_072933276.1, WP_072929030.1